Pathway: Pentose phosphate pathway - Rhizobium rhododendri
KEGG pathway rrho00030
Organism: Rhizobium rhododendri (Prokaryotes > Bacteria > Alphaproteobacteria > Rhizobium)
Derived from the reference map by orthology, which does not show that the pathway is active here.
Only part of this genome's gene assignments is listed here.
Class: Metabolism > Carbohydrate metabolism

Pentose phosphate pathway (Pentose phosphate cycle) (module M00004, complete in this genome):
1) beta-D-Glucose 6-phosphate => D-Glucono-1,5-lactone 6-phosphate. beta-D-Glucose 6-phosphate + NADP+ <=> D-Glucono-1,5-lactone 6-phosphate + NADPH + H+ (R02736, EC 1.1.1.363, 1.1.1.49). Catalysed by glucose-6-phosphate 1-dehydrogenase: zwf (PR018_01300), zwf (PR018_12955). Alternatively: beta-D-Glucose 6-phosphate + NAD+ <=> D-Glucono-1,5-lactone 6-phosphate + NADH + H+ (R10907, EC 1.1.1.363). Catalysed by glucose-6-phosphate 1-dehydrogenase: zwf.
2) D-Glucono-1,5-lactone 6-phosphate => 6-Phospho-D-gluconate. D-Glucono-1,5-lactone 6-phosphate + H2O <=> 6-Phospho-D-gluconate (R02035, EC 3.1.1.31). Catalysed by 6-phosphogluconolactonase: pgl (PR018_01295).
3) 6-Phospho-D-gluconate => D-Ribulose 5-phosphate. 6-Phospho-D-gluconate + NADP+ <=> D-Ribulose 5-phosphate + CO2 + NADPH + H+ (R01528, EC 1.1.1.44). Catalysed by 6-phosphogluconate dehydrogenase: gnd (PR018_06570), gndA (PR018_07595). Alternatively: 6-Phospho-D-gluconate + NAD+ <=> D-Ribulose 5-phosphate + CO2 + NADH + H+ (R10221, EC 1.1.1.343). Catalysed by 6-phosphogluconate dehydrogenase: gnd, gndA.
4) D-Ribulose 5-phosphate <=> D-Xylulose 5-phosphate (R01529, EC 5.1.3.1). Catalysed by ribulose-phosphate 3-epimerase: rpe (PR018_07285), PR018_18100.
5) From the product of step 3: D-Ribulose 5-phosphate <=> D-Ribose 5-phosphate. D-Ribose 5-phosphate <=> D-Ribulose 5-phosphate (R01056, EC 5.3.1.6). Catalysed by ribose 5-phosphate isomerase A: rpiA (PR018_07700).
6) D-Ribose 5-phosphate + D-Xylulose 5-phosphate <=> Sedoheptulose 7-phosphate + D-Glyceraldehyde 3-phosphate. Sedoheptulose 7-phosphate + D-Glyceraldehyde 3-phosphate <=> D-Ribose 5-phosphate + D-Xylulose 5-phosphate (R01641, EC 2.2.1.1). Catalysed by transketolase: tkt (PR018_11615), tkt (PR018_13350).
7) Sedoheptulose 7-phosphate + D-Glyceraldehyde 3-phosphate <=> D-Erythrose 4-phosphate + D-Fructose 6-phosphate (R08575, EC 2.2.1.2). Catalysed by transaldolase: tal (PR018_12560).
8) D-Erythrose 4-phosphate + D-Xylulose 5-phosphate <=> D-Fructose 6-phosphate + D-Glyceraldehyde 3-phosphate. D-Fructose 6-phosphate + D-Glyceraldehyde 3-phosphate <=> D-Erythrose 4-phosphate + D-Xylulose 5-phosphate (R01067, EC 2.2.1.1). Catalysed by transketolase: tkt.
9) D-Fructose 6-phosphate <=> alpha-D-Glucose 6-phosphate. alpha-D-Glucose 6-phosphate <=> D-Fructose 6-phosphate (R13199, EC 5.3.1.9). Catalysed by glucose-6-phosphate isomerase: pgi (PR018_00530).
10) alpha-D-Glucose 6-phosphate <=> beta-D-Glucose 6-phosphate (R02739, EC 5.3.1.9). Catalysed by glucose-6-phosphate isomerase: pgi.

Entner-Doudoroff pathway, glucose-6P => glyceraldehyde-3P + pyruvate (module M00008, complete in this genome):
1) beta-D-Glucose 6-phosphate => D-Glucono-1,5-lactone 6-phosphate. Reaction R02736 (zwf), as in step 1 of module M00004.
2) D-Glucono-1,5-lactone 6-phosphate => 6-Phospho-D-gluconate. Reaction R02035 (pgl), as in step 2 of module M00004.
3) 6-Phospho-D-gluconate => 2-Dehydro-3-deoxy-6-phospho-D-gluconate. 6-Phospho-D-gluconate <=> 2-Dehydro-3-deoxy-6-phospho-D-gluconate + H2O (R02036, EC 4.2.1.12). Catalysed by phosphogluconate dehydratase: edd (PR018_01290).
4) 2-Dehydro-3-deoxy-6-phospho-D-gluconate <=> D-Glyceraldehyde 3-phosphate + Pyruvate (R05605, EC 4.1.2.14). Catalysed by 2-dehydro-3-deoxyphosphogluconate aldolase / (4S)-4-hydroxy-2-oxoglutarate aldolase: PR018_12330.

Further reactions:
* D-Fructose 1,6-bisphosphate <=> D-Glyceraldehyde 3-phosphate. D-Fructose 1,6-bisphosphate <=> Glycerone phosphate + D-Glyceraldehyde 3-phosphate (R01068, EC 4.1.2.13). Catalysed by fructose-bisphosphate aldolase, class I: PR018_11635.
* D-Ribose 5-phosphate <=> 5-Phospho-alpha-D-ribose 1-diphosphate. ATP + D-Ribose 5-phosphate <=> AMP + 5-Phospho-alpha-D-ribose 1-diphosphate (R01049, EC 2.7.6.1). Catalysed by ribose-phosphate pyrophosphokinase: PR018_09885.
* 2-Dehydro-3-deoxy-D-gluconate => 2-Dehydro-3-deoxy-6-phospho-D-gluconate. ATP + 2-Dehydro-3-deoxy-D-gluconate <=> ADP + 2-Dehydro-3-deoxy-6-phospho-D-gluconate (R01541, EC 2.7.1.45). Catalysed by 2-dehydro-3-deoxygluconokinase: PR018_10265.
* D-Xylulose 5-phosphate => D-Glyceraldehyde 3-phosphate. D-Xylulose 5-phosphate + Orthophosphate <=> Acetyl phosphate + D-Glyceraldehyde 3-phosphate + H2O (R01621, EC 4.1.2.9). Catalysed by xylulose-5-phosphate/fructose-6-phosphate phosphoketolase: PR018_18750.
* D-Fructose 6-phosphate <=> D-Fructose 1,6-bisphosphate. Diphosphate + D-Fructose 6-phosphate <=> Orthophosphate + D-Fructose 1,6-bisphosphate (R00764, EC 2.7.1.90). Catalysed by diphosphate-dependent phosphofructokinase: PR018_09140.
* alpha-D-Glucose 6-phosphate <=> beta-D-Fructose 6-phosphate (R02740, EC 5.3.1.9). Catalysed by glucose-6-phosphate isomerase: pgi.
* D-Gluconic acid => 6-Phospho-D-gluconate. ATP + D-Gluconic acid <=> ADP + 6-Phospho-D-gluconate (R01737, EC 2.7.1.12). Catalysed by gluconokinase: PR018_01455.
* D-Glycerate => 2-Phospho-D-glycerate. D-Glycerate + ATP <=> 2-Phospho-D-glycerate + ADP (R08572, EC 2.7.1.165). Catalysed by glycerate 2-kinase: PR018_11355.
* D-Glucono-1,5-lactone => D-Gluconic acid. D-Glucono-1,5-lactone + H2O <=> D-Gluconic acid (R01519, EC 3.1.1.17). Catalysed by gluconolactonase: PR018_00910, PR018_18860, PR018_24630.
* D-Ribose <=> D-Ribose 5-phosphate. ATP + D-Ribose <=> ADP + D-Ribose 5-phosphate (R01051, EC 2.7.1.15). Catalysed by ribokinase: PR018_00275, PR018_23885, PR018_23915, PR018_27640.
* alpha-D-Ribose 1-phosphate <=> D-Ribose 5-phosphate (R01057, EC 5.4.2.2, 5.4.2.7). Catalysed by phosphoglucomutase: PR018_12150; phosphopentomutase: PR018_16200.
* 2-Deoxy-D-ribose 1-phosphate <=> 2-Deoxy-D-ribose 5-phosphate (R02749, EC 5.4.2.7). Catalysed by phosphopentomutase: PR018_16200.
* 2-Deoxy-D-ribose 5-phosphate <=> D-Glyceraldehyde 3-phosphate. 2-Deoxy-D-ribose 5-phosphate <=> D-Glyceraldehyde 3-phosphate + Acetaldehyde (R01066, EC 4.1.2.4). Catalysed by deoxyribose-phosphate aldolase: deoC (PR018_16175).
* Deoxyribose <=> 2-Deoxy-D-ribose 5-phosphate. 2-Deoxy-D-ribose 5-phosphate + ADP <=> Deoxyribose + ATP (R02750, EC 2.7.1.15). Catalysed by ribokinase: PR018_00275, PR018_23885, PR018_23915, PR018_27640.
* D-Glucose => D-Glucono-1,5-lactone. D-Glucose + Ubiquinone <=> D-Glucono-1,5-lactone + Ubiquinol (R06620, EC 1.1.5.2). Catalysed by quinoprotein glucose dehydrogenase: PR018_03100.
* D-Ribose 1,5-bisphosphate => 5-Phospho-alpha-D-ribose 1-diphosphate. D-Ribose 1,5-bisphosphate + ATP <=> 5-Phospho-alpha-D-ribose 1-diphosphate + ADP (R06836, EC 2.7.4.23). Catalysed by ribose 1,5-bisphosphokinase: phnN (PR018_16405).

Modules complete in this genome:
* Pentose phosphate pathway (Pentose phosphate cycle) (M00004)
* PRPP biosynthesis, ribose-5P => PRPP (M00005)
* Pentose phosphate pathway, oxidative phase, glucose-6P => ribulose-5P (M00006)
* Pentose phosphate pathway, non-oxidative phase, fructose-6P => ribose-5P (M00007)
* Entner-Doudoroff pathway, glucose-6P => glyceraldehyde-3P + pyruvate (M00008)
